AGORA2 Enterococcus faecium ERR2221216: Urea cycle
Organism: Enterococcus faecium ERR2221216
3 reactions and 3 genes.

- N(2)-acetyl-L-ornithine + H2O <-> Acetate + Ornithine in the cytosol. Acetylornithine deacetylase, reversible (EC 3.5.1.14, 3.5.1.16), encoded by ERR2221216.contigs.RAST.CDS.2269 or ERR2221216.contigs.RAST.CDS.2270. MetaNetX MNXR30607.
- Carbamoyl phosphate + Ornithine <-> L-citrulline + H+ + phosphate in the cytosol. ornithine carbamoyltransferase (EC 2.1.3.3), encoded by ERR2221216.contigs.RAST.CDS.895. MetaNetX MNXR51003.
- L-Glutamate 5-semialdehyde -> 1-Pyrroline-5-carboxylate + H2O + H+ in the cytosol. L-Glutamate 5-Semialdehyde Dehydratase (Spontaneous), no gene assigned. Rhea 28237; KEGG R03314; MetaNetX MNXR99897.

Genes: ERR2221216.contigs.RAST.CDS.2269, ERR2221216.contigs.RAST.CDS.2270, ERR2221216.contigs.RAST.CDS.895